D-alanine biosynthesis in Photobacterium ganghwense

Class: Amino-acid biosynthesis. Proteins placed by automatic annotation (unreviewed entries).

Sub-pathway: D-alanine from L-alanine
Step 1 of 1: alanine racemase (EC 5.1.1.1). Genes: alr (ABT57_23020, A0A0J1GZH4), alr (ABT57_09565, A0A0J1HE63)
  L-alanine = D-alanine [RHEA:20249]
